Acetyl-CoA biosynthesis in Pseudodonghicola xiamenensis

Class: Metabolic intermediate biosynthesis. Proteins placed by automatic annotation (unreviewed entries).

Sub-pathway: acetyl-CoA from acetate
Step 1 of 2: acetate kinase (EC 2.7.2.1). Genes: ackA (GCM10010961_24120, A0A8J3H871)
  acetate + ATP = acetyl phosphate + ADP [RHEA:11352]
